Clusters of the STRING functional association network
Organism: Vigna angularis

Mixed, incl. Lung seven transmembrane receptor, and CCDC84-like: A0A0L9TB78, A0A0L9UD33, A0A0L9UGU8, A0A0L9UW57, A0A0L9V8L8, A0A0L9VGK4, A0A0L9VQ23, A0A0L9VV21
Mixed, incl. Yip1 domain, and PRA1 family protein: A0A0L9T472, A0A0L9TDM3, A0A0L9TEM0, A0A0L9TFW7, A0A0L9TIH7, A0A0L9TR28, A0A0L9TT78, A0A0L9TUB0, A0A0L9TX30, A0A0L9TXH2, A0A0L9TY08, A0A0L9TZE4, A0A0L9U046, A0A0L9U2N8, A0A0L9U5N1, A0A0L9U8A9, A0A0L9U8J9, A0A0L9UKV0, A0A0L9ULW4, A0A0L9UPA8, A0A0L9US75, A0A0L9UT59, A0A0L9UW78, A0A0L9UWL8, A0A0L9V5L7, A0A0L9V8Q0, A0A0L9VCY8, A0A0L9VDT3, A0A0L9VEK1, A0A0L9VHF5, A0A0L9VIZ6, A0A0L9VK51, A0A0L9VN06, A0A0L9VU34
Yip1 domain, and PRA1 family protein: A0A0L9T472, A0A0L9TEM0, A0A0L9TFW7, A0A0L9TXH2, A0A0L9TY08, A0A0L9TZE4, A0A0L9U2N8, A0A0L9U5N1, A0A0L9U8A9, A0A0L9U8J9, A0A0L9ULW4, A0A0L9UPA8, A0A0L9UW78, A0A0L9UWL8, A0A0L9VCY8, A0A0L9VHF5, A0A0L9VIZ6, A0A0L9VK51, A0A0L9VN06, A0A0L9VU34
Mixed, incl. Yip1 domain, and Yos1-like: A0A0L9TEM0, A0A0L9TFW7, A0A0L9TY08, A0A0L9TZE4, A0A0L9U2N8, A0A0L9U8A9, A0A0L9U8J9, A0A0L9UW78, A0A0L9UWL8, A0A0L9VCY8, A0A0L9VIZ6, A0A0L9VK51, A0A0L9VN06, A0A0L9VU34
Protein Yip5/YIPF1/YIPF2, and Protein Yip1/4-like: A0A0L9TFW7, A0A0L9TY08, A0A0L9TZE4, A0A0L9VCY8, A0A0L9VIZ6
NLS-bearing protein import into nucleus, and Importin repeat 4: A0A0L9T9B5, A0A0L9TJY7, A0A0L9U3F3, A0A0L9U6S4, A0A0L9U7Y0, A0A0L9U9M1, A0A0L9UA08, A0A0L9VD56, A0A0L9VDJ7, A0A0L9VK91, A0A0L9VKG3
Yos1-like, and Yif1 family: A0A0L9U2N8, A0A0L9U8A9, A0A0L9UWL8, A0A0L9VN06, A0A0L9VU34
PRA1 family protein: A0A0L9T472, A0A0L9TXH2, A0A0L9U5N1, A0A0L9ULW4, A0A0L9UPA8
Mixed, incl. SNARE associated Golgi protein, and Folate-biopterin transporter: A0A0L9TDM3, A0A0L9TR28, A0A0L9TT78, A0A0L9TUB0, A0A0L9TX30, A0A0L9U046, A0A0L9UKV0, A0A0L9US75, A0A0L9UT59, A0A0L9V8Q0, A0A0L9VDT3, A0A0L9VEK1
Mixed, incl. Transmembrane protein TMEM64, and Folate-biopterin transporter: A0A0L9TT78, A0A0L9TX30, A0A0L9UT59, A0A0L9V8Q0, A0A0L9VDT3, A0A0L9VEK1
Exportin-2, C-terminal, and NLS-bearing protein import into nucleus: A0A0L9U9M1, A0A0L9UA08, A0A0L9VD56, A0A0L9VDJ7, A0A0L9VK91
Mixed, incl. Transmembrane protein 41A/B, and Phosphatidylserine decarboxylase activity: A0A0L9TDM3, A0A0L9TR28, A0A0L9TUB0, A0A0L9U046, A0A0L9UKV0, A0A0L9US75
Mixed, incl. TB2/DP1, HVA22 family, and GB1/RHD3-type guanine nucleotide-binding (G) domain: A0A0L9T5Q1, A0A0L9T8I2, A0A0L9T8Z4, A0A0L9TAP1, A0A0L9TJB9, A0A0L9TLV3, A0A0L9TNE1, A0A0L9TS40, A0A0L9U8E9, A0A0L9UMJ7, A0A0L9UMW9, A0A0L9UP69, A0A0L9UQB1, A0A0L9URA9, A0A0L9USZ9, A0A0L9UT26, A0A0L9UVJ7, A0A0L9UXN1, A0A0L9V0K7, A0A0L9V2K0, A0A0L9V6C9, A0A0L9V7A6, A0A0L9V990, A0A0L9VBD3, A0A0L9VCB6, A0A0L9VCF4, A0A0L9VE39, A0A0L9VFU4, A0A0L9VN35, A0A0L9VQ10
Mixed, incl. TB2/DP1, HVA22 family, and RHD3/Sey1: A0A0L9T5Q1, A0A0L9T8I2, A0A0L9TAP1, A0A0L9TJB9, A0A0L9TLV3, A0A0L9TNE1, A0A0L9TS40, A0A0L9U8E9, A0A0L9UMJ7, A0A0L9UMW9, A0A0L9UP69, A0A0L9UQB1, A0A0L9URA9, A0A0L9UT26, A0A0L9UVJ7, A0A0L9UXN1, A0A0L9V0K7, A0A0L9V2K0, A0A0L9V6C9, A0A0L9V7A6, A0A0L9V990, A0A0L9VBD3, A0A0L9VE39, A0A0L9VFU4, A0A0L9VN35
TB2/DP1, HVA22 family, and Sterol transport protein NPC2-like: A0A0L9TAP1, A0A0L9TLV3, A0A0L9TS40, A0A0L9U8E9, A0A0L9UMJ7, A0A0L9UMW9, A0A0L9UQB1, A0A0L9URA9, A0A0L9UT26, A0A0L9UVJ7, A0A0L9UXN1, A0A0L9V2K0, A0A0L9V6C9, A0A0L9V7A6, A0A0L9V990, A0A0L9VBD3, A0A0L9VE39, A0A0L9VN35
TB2/DP1, HVA22 family, and ML domain, phosphatidylinositol/phosphatidylglycerol transfer protein: A0A0L9TAP1, A0A0L9UMJ7, A0A0L9UMW9, A0A0L9URA9, A0A0L9V6C9, A0A0L9V7A6, A0A0L9VBD3, A0A0L9VN35
TB2/DP1, HVA22 family: A0A0L9TLV3, A0A0L9TS40, A0A0L9U8E9, A0A0L9UT26, A0A0L9V2K0, A0A0L9V990
Mixed, incl. Major facilitator superfamily, and Prolamin-like: A0A0L9T7B8, A0A0L9T9B3, A0A0L9TA03, A0A0L9TD56, A0A0L9TKF0, A0A0L9TKK8, A0A0L9TN78, A0A0L9TRV6, A0A0L9TUR8, A0A0L9U0I4, A0A0L9U0W8, A0A0L9U487, A0A0L9U4R2, A0A0L9U7J7, A0A0L9U7M1, A0A0L9U8Z0, A0A0L9UCX5, A0A0L9UES0, A0A0L9UG13, A0A0L9UJ18, A0A0L9UJA0, A0A0L9UJY0, A0A0L9URQ7, A0A0L9USF1, A0A0L9UU80, A0A0L9UVL2, A0A0L9UZB2, A0A0L9V0A5, A0A0L9V0H3, A0A0L9V1B0, A0A0L9V1I5, A0A0L9V269, A0A0L9V2X3, A0A0L9V3J2, A0A0L9V3S0, A0A0L9V3W7, A0A0L9V458, A0A0L9V4E1, A0A0L9V4H9, A0A0L9V561, A0A0L9V589, A0A0L9V9L2, A0A0L9V9T8, A0A0L9V9U8, A0A0L9VAK4, A0A0L9VH77, A0A0L9VKV4, A0A0L9VP07, A0A0L9VQK1, A0A0L9VTH5
Mixed, incl. Major facilitator superfamily, and Prolamin-like: A0A0L9T9B3, A0A0L9TA03, A0A0L9TKK8, A0A0L9TN78, A0A0L9TRV6, A0A0L9U0W8, A0A0L9U487, A0A0L9U4R2, A0A0L9U7J7, A0A0L9U7M1, A0A0L9UCX5, A0A0L9UJ18, A0A0L9UJY0, A0A0L9URQ7, A0A0L9USF1, A0A0L9UU80, A0A0L9UVL2, A0A0L9UZB2, A0A0L9V0A5, A0A0L9V0H3, A0A0L9V1B0, A0A0L9V269, A0A0L9V2X3, A0A0L9V3J2, A0A0L9V3S0, A0A0L9V3W7, A0A0L9V458, A0A0L9V4E1, A0A0L9V4H9, A0A0L9V561, A0A0L9V589, A0A0L9V9L2, A0A0L9V9T8, A0A0L9VAK4, A0A0L9VKV4, A0A0L9VP07, A0A0L9VTH5
Mixed, incl. Major facilitator superfamily, and Protein Abitram: A0A0L9T9B3, A0A0L9TA03, A0A0L9TKK8, A0A0L9TN78, A0A0L9TRV6, A0A0L9U0W8, A0A0L9U4R2, A0A0L9U7M1, A0A0L9UCX5, A0A0L9UJ18, A0A0L9UJY0, A0A0L9URQ7, A0A0L9USF1, A0A0L9UU80, A0A0L9UVL2, A0A0L9UZB2, A0A0L9V269, A0A0L9V3J2, A0A0L9V3S0, A0A0L9V3W7, A0A0L9V458, A0A0L9V4E1, A0A0L9V4H9, A0A0L9V561, A0A0L9V589, A0A0L9V9L2, A0A0L9VAK4, A0A0L9VKV4, A0A0L9VP07
Mixed, incl. Major facilitator superfamily, and Protein Abitram: A0A0L9T9B3, A0A0L9TA03, A0A0L9TRV6, A0A0L9U0W8, A0A0L9U4R2, A0A0L9UJY0, A0A0L9URQ7, A0A0L9USF1, A0A0L9UZB2, A0A0L9V269, A0A0L9V3J2, A0A0L9V3S0, A0A0L9V3W7, A0A0L9V458, A0A0L9V4E1, A0A0L9V4H9, A0A0L9V561, A0A0L9V589, A0A0L9V9L2, A0A0L9VAK4, A0A0L9VKV4
Mixed, incl. Protein Abitram, and Zinc finger protein MBS1/2-like: A0A0L9TRV6, A0A0L9U4R2, A0A0L9URQ7, A0A0L9USF1, A0A0L9V269, A0A0L9V589, A0A0L9V9L2, A0A0L9VKV4
Mixed, incl. Nicotinate transport, and Ion channel regulatory protein UNC-93: A0A0L9T9B3, A0A0L9TA03, A0A0L9U0W8, A0A0L9UZB2, A0A0L9V4H9, A0A0L9VAK4
Mixed, incl. Domain of unknown function DUF3444, and Helix-turn-helix motif: A0A0L9TN78, A0A0L9UCX5, A0A0L9UJ18, A0A0L9UU80, A0A0L9VP07
Prolamin-like, and Probable metalloprotease EGY1-like: A0A0L9U487, A0A0L9U7J7, A0A0L9V0A5, A0A0L9V0H3, A0A0L9V1B0
Mixed, incl. Lipase-like, and dTTP diphosphatase activity: A0A0L9T7B8, A0A0L9TD56, A0A0L9TKF0, A0A0L9TUR8, A0A0L9U0I4, A0A0L9U8Z0, A0A0L9UES0, A0A0L9UG13, A0A0L9UJA0, A0A0L9V1I5, A0A0L9V9U8, A0A0L9VH77, A0A0L9VQK1
Mixed, incl. Platelet Aggregation (Plug Formation), and GDSL esterase/lipase GLIP1-5/GLL25: A0A0L9U0I4, A0A0L9U8Z0, A0A0L9UES0, A0A0L9V1I5, A0A0L9VQK1
Lipase-like, and dTTP diphosphatase activity: A0A0L9TKF0, A0A0L9TUR8, A0A0L9UG13, A0A0L9UJA0, A0A0L9V9U8
Mixed, incl. KH domain-containing BBP-like, and Cytochrome c biogenesis CcmF C-terminal-like mitochondrial protein: A0A0L9T2X4, A0A0L9T406, A0A0L9T428, A0A0L9TBY5, A0A0L9TE46, A0A0L9TID3, A0A0L9UC55, A0A0L9UCA8, A0A0L9UH16, A0A0L9UK68, A0A0L9UL69, A0A0L9ULJ0, A0A0L9UR61, A0A0L9UWI8, A0A0L9UXK0, A0A0L9V095, A0A0L9V3V8, A0A0L9VBU3, A0A0L9VCK4, A0A0L9VGS0, A0A0L9VPB3, A0A0L9VV81
Mixed, incl. KH domain-containing BBP-like, and Cytochrome c biogenesis CcmF C-terminal-like mitochondrial protein: A0A0L9T406, A0A0L9T428, A0A0L9TBY5, A0A0L9TE46, A0A0L9TID3, A0A0L9UC55, A0A0L9UH16, A0A0L9UK68, A0A0L9UR61, A0A0L9UWI8, A0A0L9UXK0, A0A0L9V095, A0A0L9VBU3, A0A0L9VCK4, A0A0L9VGS0, A0A0L9VV81
KH domain-containing BBP-like, and Gamma-glutamylaminecyclotransferase: A0A0L9TBY5, A0A0L9TID3, A0A0L9UH16, A0A0L9UK68, A0A0L9UR61, A0A0L9UWI8, A0A0L9UXK0, A0A0L9VBU3, A0A0L9VCK4, A0A0L9VGS0, A0A0L9VV81
KH domain-containing BBP-like, and Regulation of RNA splicing: A0A0L9UK68, A0A0L9UR61, A0A0L9VBU3, A0A0L9VGS0, A0A0L9VV81
Mixed, incl. WD repeat-containing protein WDR44/Dgr2, and Animal haem peroxidase: A0A0L9T2X4, A0A0L9UCA8, A0A0L9UL69, A0A0L9ULJ0, A0A0L9V3V8, A0A0L9VPB3
Formiminotransferase domain, and Glycosyl hydrolases 36: A0A0L9UDA7, A0A0L9UMW6, A0A0L9VEX1, A0A0L9VGY5, A0A0L9VHG8
Sodium/solute symporter superfamily, and Universal stress protein A family: A0A0L9T488, A0A0L9T8Z1, A0A0L9T933, A0A0L9TA77, A0A0L9TGT2, A0A0L9TJD1, A0A0L9TJE0, A0A0L9TKT3, A0A0L9TS23, A0A0L9TS58, A0A0L9TU33, A0A0L9TVS5, A0A0L9TYH7, A0A0L9U2X7, A0A0L9U3A2, A0A0L9U6X9, A0A0L9U9D5, A0A0L9U9P3, A0A0L9UAA0, A0A0L9UAM7, A0A0L9UAP7, A0A0L9UAS7, A0A0L9UC33, A0A0L9UDR1, A0A0L9UFK9, A0A0L9UGL0, A0A0L9UIE7, A0A0L9UIT7, A0A0L9UL05, A0A0L9UL98, A0A0L9UVA9, A0A0L9UWI2, A0A0L9UWW3, A0A0L9UXB3, A0A0L9UZF1, A0A0L9V1J8, A0A0L9V1Y1, A0A0L9V936, A0A0L9V9C1, A0A0L9V9Z0, A0A0L9VC68, A0A0L9VCL7, A0A0L9VFM1, A0A0L9VGL1, A0A0L9VIG9, A0A0L9VIS4, A0A0L9VNN3, A0A0L9VPA9, A0A0L9VQH8
Sodium/solute symporter superfamily: A0A0L9T488, A0A0L9T8Z1, A0A0L9T933, A0A0L9TA77, A0A0L9TGT2, A0A0L9TKT3, A0A0L9TS23, A0A0L9TS58, A0A0L9TU33, A0A0L9TVS5, A0A0L9TYH7, A0A0L9U2X7, A0A0L9U3A2, A0A0L9U6X9, A0A0L9U9P3, A0A0L9UAA0, A0A0L9UAM7, A0A0L9UAP7, A0A0L9UAS7, A0A0L9UC33, A0A0L9UDR1, A0A0L9UFK9, A0A0L9UGL0, A0A0L9UIT7, A0A0L9UVA9, A0A0L9UWI2, A0A0L9UWW3, A0A0L9UXB3, A0A0L9UZF1, A0A0L9V1J8, A0A0L9V1Y1, A0A0L9V936, A0A0L9V9C1, A0A0L9V9Z0, A0A0L9VC68, A0A0L9VCL7, A0A0L9VFM1, A0A0L9VGL1, A0A0L9VIG9, A0A0L9VIS4, A0A0L9VNN3, A0A0L9VPA9, A0A0L9VQH8
Sodium/solute symporter superfamily: A0A0L9T488, A0A0L9T8Z1, A0A0L9TS23, A0A0L9TS58, A0A0L9TU33, A0A0L9TVS5, A0A0L9TYH7, A0A0L9U6X9, A0A0L9U9P3, A0A0L9UAA0, A0A0L9UAM7, A0A0L9UAP7, A0A0L9UAS7, A0A0L9UC33, A0A0L9UDR1, A0A0L9UFK9, A0A0L9UGL0, A0A0L9UIT7, A0A0L9UVA9, A0A0L9UWI2, A0A0L9UWW3, A0A0L9UXB3, A0A0L9UZF1, A0A0L9V1J8, A0A0L9V9C1, A0A0L9V9Z0, A0A0L9VC68, A0A0L9VCL7, A0A0L9VGL1, A0A0L9VIG9, A0A0L9VPA9
Sodium/solute symporter superfamily, and Universal stress protein A family: A0A0L9T488, A0A0L9T8Z1, A0A0L9TU33, A0A0L9TVS5, A0A0L9TYH7, A0A0L9U6X9, A0A0L9U9P3, A0A0L9UAA0, A0A0L9UAM7, A0A0L9UAP7, A0A0L9UAS7, A0A0L9UC33, A0A0L9UDR1, A0A0L9UFK9, A0A0L9UGL0, A0A0L9UIT7, A0A0L9UVA9, A0A0L9UWI2, A0A0L9UWW3, A0A0L9UXB3, A0A0L9V1J8, A0A0L9V9C1, A0A0L9VC68, A0A0L9VGL1, A0A0L9VIG9, A0A0L9VPA9
Sodium/solute symporter superfamily, and Universal stress protein A family: A0A0L9TU33, A0A0L9TVS5, A0A0L9TYH7, A0A0L9U6X9, A0A0L9UAA0, A0A0L9UAM7, A0A0L9UAP7, A0A0L9UAS7, A0A0L9UC33, A0A0L9UDR1, A0A0L9UGL0, A0A0L9UWI2, A0A0L9UWW3, A0A0L9UXB3, A0A0L9V1J8, A0A0L9VGL1, A0A0L9VPA9
Universal stress protein A family, and Sodium/solute symporter superfamily: A0A0L9TU33, A0A0L9TVS5, A0A0L9U6X9, A0A0L9UAA0, A0A0L9UAM7, A0A0L9UAP7, A0A0L9UDR1, A0A0L9UGL0, A0A0L9UWI2, A0A0L9V1J8, A0A0L9VGL1, A0A0L9VPA9
